Organism: Aestuariirhabdus litorea. Proteins placed by automatic annotation (unreviewed entries).

Sub-pathway: acetoacetate from (S)-3-hydroxy-3-methylglutaryl-CoA
Step 1 of 1: hydroxymethylglutaryl-CoA lyase (EC 4.1.3.4). Genes: D0544_01130 (A0A3P3VMV0)
  (3S)-3-hydroxy-3-methylglutaryl-CoA = acetoacetate + acetyl-CoA [RHEA:24404]

Pathway: (S)-3-hydroxy-3-methylglutaryl-CoA degradation (metabolic intermediate metabolism) in Aestuariirhabdus litorea.
